Cell wall organisation > cell wall proteins > hydroxyproline-rich glycoprotein activities > arabinogalactan-protein activities > arabinogalactan protein glycosylation > hydroxyproline O-galactosyltransferase (GALT)
Triticum aestivum, MapMan bin assignment (PLAZA 5.0)

Identifier: 21.4.1.1.5.1
Parent bin: Cell wall organisation > cell wall proteins > hydroxyproline-rich glycoprotein activities > arabinogalactan-protein activities > arabinogalactan protein glycosylation

Genes assigned to this bin (21):
LOC123087224, LOC123090735, LOC123095749, LOC123102160, LOC123105069, LOC123105501, LOC123105503, LOC123108092, LOC123110303, LOC123113804, LOC123119337, LOC123123307, LOC123123312, LOC123147451, LOC123157349, LOC123165672, LOC123180000, LOC123180226, LOC123187259, LOC123189224, TraesCS5B03G1131600
